# Cellular respiration > tricarboxylic acid cycle > 2-oxoglutarate dehydrogenase complex > dihydrolipoamide dehydrogenase component E3

Organism: Vanilla planifolia
Source: MapMan bin assignment (PLAZA 5.0)

Genes assigned to this bin (2):
- HPP92_015251
- HPP92_018273

Identifier: 2.3.4.3
Parent bin: Cellular respiration > tricarboxylic acid cycle > 2-oxoglutarate dehydrogenase complex
